Organism: Pseudothauera rhizosphaerae. Proteins placed by automatic annotation (unreviewed entries).

Sub-pathway: CoA from (R)-pantothenate
Step 1 of 5: pantothenate kinase (EC 2.7.1.33). Genes: coaX (E6O51_10555, A0A4S4ANN5)
  (R)-pantothenate + ATP = (R)-4'-phosphopantothenate + ADP + H(+) [RHEA:16373]
Step 3 of 5: phosphopantothenoylcysteine decarboxylase (EC 4.1.1.36); phosphopantothenate--cysteine ligase (CTP) (EC 6.3.2.5). Genes: coaBC (E6O51_12650, A0A4S4AMA2)
  N-[(R)-4-phosphopantothenoyl]-L-cysteine + H(+) = (R)-4'-phosphopantetheine + CO2 [RHEA:16793]
  (R)-4'-phosphopantothenate + L-cysteine + CTP = N-[(R)-4-phosphopantothenoyl]-L-cysteine + CMP + diphosphate + H(+) [RHEA:19397]
Step 4 of 5: pantetheine-phosphate adenylyltransferase (EC 2.7.7.3). Genes: coaD (E6O51_10385, A0A4S4ANQ4)
  (R)-4'-phosphopantetheine + ATP + H(+) = 3'-dephospho-CoA + diphosphate [RHEA:19801]
Step 5 of 5: dephospho-CoA kinase (EC 2.7.1.24). Genes: coaE (E6O51_10570, A0A4S4ANM7)
  3'-dephospho-CoA + ATP = ADP + CoA + H(+) [RHEA:18245]

Pathway: coenzyme A biosynthesis (cofactor biosynthesis) in Pseudothauera rhizosphaerae.
